L-phenylalanine biosynthesis in Microbacterium proteolyticum

Class: Amino-acid biosynthesis. Proteins placed by automatic annotation (unreviewed entries).

Sub-pathway: phenylpyruvate from prephenate
Step 1 of 1: prephenate dehydratase (EC 4.2.1.51). Genes: FHS07_003161 (A0A7W5GHB4)
  prephenate + H(+) = 3-phenylpyruvate + CO2 + H2O [RHEA:21648]
